Pathway: Pyruvate metabolism - Nitrosomonas stercoris
KEGG pathway nst00620
Organism: Nitrosomonas stercoris (Prokaryotes > Bacteria > Betaproteobacteria > Nitrosomonas)
Derived from the reference map by orthology, which does not show that the pathway is active here.
Class: Metabolism > Carbohydrate metabolism

Pyruvate oxidation, pyruvate => acetyl-CoA (module M00307, complete in this genome)
1. Pyruvate + Thiamin diphosphate => 2-(alpha-Hydroxyethyl)thiamine diphosphate. Pyruvate + Thiamin diphosphate <=> 2-(alpha-Hydroxyethyl)thiamine diphosphate + CO2 (R00014, EC 1.2.4.1). Catalysed by pyruvate dehydrogenase E1 component: Nstercoris_00396.
2. 2-(alpha-Hydroxyethyl)thiamine diphosphate + Enzyme N6-(lipoyl)lysine <=> [Dihydrolipoyllysine-residue acetyltransferase] S-acetyldihydrolipoyllysine + Thiamin diphosphate (R03270, EC 1.2.4.1). Catalysed by pyruvate dehydrogenase E1 component: Nstercoris_00396.
3. [Dihydrolipoyllysine-residue acetyltransferase] S-acetyldihydrolipoyllysine <=> Acetyl-CoA + Enzyme N6-(dihydrolipoyl)lysine. Acetyl-CoA + Enzyme N6-(dihydrolipoyl)lysine <=> CoA + [Dihydrolipoyllysine-residue acetyltransferase] S-acetyldihydrolipoyllysine (R02569, EC 2.3.1.12). Catalysed by pyruvate dehydrogenase E2 component (dihydrolipoyllysine-residue acetyltransferase): Nstercoris_00397.
Alternative to steps 1-3: Pyruvate => Acetyl-CoA. Pyruvate + CoA + NAD+ <=> Acetyl-CoA + CO2 + NADH + H+ (R00209, EC 1.2.1.104). Catalysed by pyruvate dehydrogenase E1 component: Nstercoris_00396; dihydrolipoyl dehydrogenase: Nstercoris_00038, Nstercoris_02032, Nstercoris_02203; pyruvate dehydrogenase E2 component (dihydrolipoyllysine-residue acetyltransferase): Nstercoris_00397.
4. Enzyme N6-(dihydrolipoyl)lysine <=> Enzyme N6-(lipoyl)lysine. Enzyme N6-(dihydrolipoyl)lysine + NAD+ <=> Enzyme N6-(lipoyl)lysine + NADH + H+ (R07618, EC 1.8.1.4). Catalysed by dihydrolipoyl dehydrogenase: Nstercoris_00038, Nstercoris_02032, Nstercoris_02203.

Phosphate acetyltransferase-acetate kinase pathway, acetyl-CoA => acetate (module M00579, complete in this genome)
1. Acetyl-CoA <=> Acetyl phosphate. Acetyl-CoA + Orthophosphate <=> CoA + Acetyl phosphate (R00230, EC 2.3.1.8). Catalysed by phosphate acetyltransferase: Nstercoris_01121.
2. Acetyl phosphate <=> Acetate. ATP + Acetate <=> ADP + Acetyl phosphate (R00315, EC 2.7.2.1). Catalysed by acetate kinase: Nstercoris_01122.

CAM (Crassulacean acid metabolism), dark (module M00168, complete in this genome)
1. Phosphoenolpyruvate + CO2 => Oxaloacetate. Orthophosphate + Oxaloacetate <=> H2O + Phosphoenolpyruvate + CO2 (R00345, EC 4.1.1.31). Catalysed by phosphoenolpyruvate carboxylase: Nstercoris_00200.
2. Oxaloacetate <=> (S)-Malate. (S)-Malate + NAD+ <=> Oxaloacetate + NADH + H+ (R00342, EC 1.1.1.37). Catalysed by malate dehydrogenase: Nstercoris_00039.

Further reactions
(S)-Malate <=> Pyruvate + CO2. (S)-Malate + NADP+ <=> Pyruvate + CO2 + NADPH + H+ (R00216, EC 1.1.1.40). Catalysed by malate dehydrogenase (oxaloacetate-decarboxylating)(NADP+): Nstercoris_01355.
Pyruvate <=> Phosphoenolpyruvate. ATP + Pyruvate + H2O <=> AMP + Phosphoenolpyruvate + Orthophosphate (R00199, EC 2.7.9.2). Catalysed by pyruvate, water dikinase: Nstercoris_02239.
Phosphoenolpyruvate => Pyruvate. ATP + Pyruvate <=> ADP + Phosphoenolpyruvate (R00200, EC 2.7.1.40). Catalysed by pyruvate kinase: Nstercoris_01667.
Acetate <=> Acetyl adenylate. ATP + Acetate <=> Diphosphate + Acetyl adenylate (R00316, EC 6.2.1.1). Catalysed by acetyl-CoA synthetase: Nstercoris_02227.
Acetyl adenylate <=> Acetyl-CoA. Acetyl adenylate + CoA <=> AMP + Acetyl-CoA (R00236, EC 6.2.1.1). Catalysed by acetyl-CoA synthetase: Nstercoris_02227.
Acetyl-CoA => Acetoacetyl-CoA. 2 Acetyl-CoA <=> CoA + Acetoacetyl-CoA (R00238, EC 2.3.1.9). Catalysed by acetyl-CoA C-acetyltransferase: Nstercoris_01833.
Acetyl-CoA => Malonyl-CoA. ATP + Acetyl-CoA + HCO3- <=> ADP + Orthophosphate + Malonyl-CoA (R00742, EC 6.4.1.2). Catalysed by acetyl-CoA carboxylase, biotin carboxylase subunit: Nstercoris_01571; acetyl-CoA carboxylase carboxyl transferase subunit alpha: Nstercoris_01176; acetyl-CoA carboxylase carboxyl transferase subunit beta: Nstercoris_01443; acetyl-CoA carboxylase biotin carboxyl carrier protein: Nstercoris_01570.
Acetyl-CoA => alpha-Isopropylmalate. alpha-Isopropylmalate + CoA <=> Acetyl-CoA + 3-Methyl-2-oxobutanoic acid + H2O (R01213, EC 2.3.3.13). Catalysed by 2-isopropylmalate synthase: Nstercoris_02154.
(R)-Lactate <=> Pyruvate. (R)-Lactate + NAD+ <=> Pyruvate + NADH + H+ (R00704, EC 1.1.1.28). Catalysed by D-lactate dehydrogenase: Nstercoris_00052.
Phosphoenolpyruvate => Pyruvate. Nucleoside triphosphate + Pyruvate <=> NDP + Phosphoenolpyruvate (R02320, EC 2.7.1.40). Catalysed by pyruvate kinase: Nstercoris_01667.
(S)-Malate <=> Fumarate. (S)-Malate <=> Fumarate + H2O (R01082, EC 4.2.1.2). Catalysed by fumarate hydratase, class II: Nstercoris_01303.
Ethanol <=> Acetaldehyde. Ethanol + NAD+ <=> Acetaldehyde + NADH + H+ (R00754, EC 1.1.1.1). Catalysed by S-(hydroxymethyl)glutathione dehydrogenase / alcohol dehydrogenase: Nstercoris_00414.
(R)-S-Lactoylglutathione => (R)-Lactate. (R)-S-Lactoylglutathione + H2O <=> Glutathione + (R)-Lactate (R01736, EC 3.1.2.6). Catalysed by hydroxyacylglutathione hydrolase: Nstercoris_00525.
(R)-S-Lactoylglutathione <=> Methylglyoxal. (R)-S-Lactoylglutathione <=> Glutathione + Methylglyoxal (R02530, EC 4.4.1.5). Catalysed by lactoylglutathione lyase: Nstercoris_01525.

Modules complete in this genome
Phosphate acetyltransferase-acetate kinase pathway, acetyl-CoA => acetate (M00579)
CAM (Crassulacean acid metabolism), dark (M00168)
Pyruvate oxidation, pyruvate => acetyl-CoA (M00307)
